S-adenosyl-L-methionine biosynthesis in Streptomyces sioyaensis

Class: Amino-acid biosynthesis. Proteins placed by automatic annotation (unreviewed entries).

Sub-pathway: S-adenosyl-L-methionine from L-methionine
Step 1 of 1: methionine adenosyltransferase (EC 2.5.1.6). Genes: metK (EST54_19770, A0A4Q1R0H6), metK (EST54_03880, A0A4Q1RA04)
  L-methionine + ATP + H2O = S-adenosyl-L-methionine + phosphate + diphosphate [RHEA:21080]
